5-phospho-alpha-D-ribose 1-diphosphate biosynthesis in Opitutus terrae PB90-1

Class: Metabolic intermediate biosynthesis. Proteins placed by automatic annotation (unreviewed entries).

Sub-pathway: 5-phospho-alpha-D-ribose 1-diphosphate from D-ribose 5-phosphate (route I)
Step 1 of 1: ribose-phosphate diphosphokinase (EC 2.7.6.1). Genes: prs (Oter_1256, B1ZPM2), prs (Oter_2337, B1ZQL0)
  D-ribose 5-phosphate + ATP = 5-phospho-alpha-D-ribose 1-diphosphate + AMP + H(+) [RHEA:15609]
